Methylglyoxal degradation in Drymodes brunneopygia

Class: Secondary metabolite metabolism. Proteins placed by automatic annotation (unreviewed entries).

Sub-pathway: (R)-lactate from methylglyoxal
Step 1 of 2: lactoylglutathione lyase (EC 4.4.1.5). Genes: Glo1 (DRYBRU_R02099, A0A7L3KXT2)
  (R)-S-lactoylglutathione = methylglyoxal + glutathione [RHEA:19069]
